# Cell cycle organisation > mitosis and meiosis > meiotic recombination > DNA strand exchange > HOP2-MND1 presynaptic filament stabilization complex > component MND1

Organism: Asparagus officinalis
Source: MapMan bin assignment (PLAZA 5.0)

Genes assigned to this bin (1):
- evm.TU.AsparagusV1_05.2671.V1.1

Identifier: 13.3.5.4.5.1
Parent bin: Cell cycle organisation > mitosis and meiosis > meiotic recombination > DNA strand exchange > HOP2-MND1 presynaptic filament stabilization complex
